L-lysine biosynthesis via DAP pathway in Marivita hallyeonensis

Class: Amino-acid biosynthesis. Proteins placed by automatic annotation (unreviewed entries).

Sub-pathway: (S)-tetrahydrodipicolinate from L-aspartate
Step 1 of 4: aspartate kinase (EC 2.7.2.4). Genes: SAMN05443551_3366 (A0A1M5WC46)
  L-aspartate + ATP = 4-phospho-L-aspartate + ADP [RHEA:23776]
Step 2 of 4: aspartate-semialdehyde dehydrogenase (EC 1.2.1.11). Genes: asd (SAMN05443551_2362, A0A1M5TTS3)
  L-aspartate 4-semialdehyde + phosphate + NADP(+) = 4-phospho-L-aspartate + NADPH + H(+) [RHEA:24284]
Step 3 of 4: 4-hydroxy-tetrahydrodipicolinate synthase (EC 4.3.3.7). Genes: dapA (SAMN05443551_2229, A0A1M5TGW8)
  L-aspartate 4-semialdehyde + pyruvate = (2S,4S)-4-hydroxy-2,3,4,5-tetrahydrodipicolinate + H2O + H(+) [RHEA:34171]
Step 4 of 4: 4-hydroxy-tetrahydrodipicolinate reductase (EC 1.17.1.8). Genes: dapB (SAMN05443551_2239, A0A1M5TIX7)
  (S)-2,3,4,5-tetrahydrodipicolinate + NADP(+) + H2O = (2S,4S)-4-hydroxy-2,3,4,5-tetrahydrodipicolinate + NADPH + H(+) [RHEA:35331]
  (S)-2,3,4,5-tetrahydrodipicolinate + NAD(+) + H2O = (2S,4S)-4-hydroxy-2,3,4,5-tetrahydrodipicolinate + NADH + H(+) [RHEA:35323]

Sub-pathway: LL-2,6-diaminopimelate from (S)-tetrahydrodipicolinate (succinylase route)
Step 1 of 3: 2,3,4,5-tetrahydropyridine-2,6-dicarboxylate N-succinyltransferase (EC 2.3.1.117). Genes: dapD (SAMN05443551_2778, A0A1M5UST5)
  (S)-2,3,4,5-tetrahydrodipicolinate + succinyl-CoA + H2O = (S)-2-succinylamino-6-oxoheptanedioate + CoA [RHEA:17325]
Step 3 of 3: succinyl-diaminopimelate desuccinylase (EC 3.5.1.18). Genes: dapE (SAMN05443551_2773, A0A1M5US44)
  N-succinyl-(2S,6S)-2,6-diaminopimelate + H2O = (2S,6S)-2,6-diaminopimelate + succinate [RHEA:22608]

Sub-pathway: DL-2,6-diaminopimelate from LL-2,6-diaminopimelate
Step 1 of 1: diaminopimelate epimerase (EC 5.1.1.7). Genes: dapF (SAMN05443551_3947, A0A1M5XHL0)
  (2S,6S)-2,6-diaminopimelate = meso-2,6-diaminopimelate [RHEA:15393]

Sub-pathway: L-lysine from DL-2,6-diaminopimelate
Step 1 of 1: diaminopimelate decarboxylase (EC 4.1.1.20). Genes: lysA (SAMN05443551_2658, A0A1M5UIK3)
  meso-2,6-diaminopimelate + H(+) = L-lysine + CO2 [RHEA:15101]
